Organism: Candidatus Azobacteroides pseudotrichonymphae genomovar. CFP2. Proteins placed by automatic annotation (unreviewed entries).

Sub-pathway: coproporphyrinogen-III from 5-aminolevulinate
Step 1 of 4: porphobilinogen synthase (EC 4.2.1.24). Genes: CFPG_279 (B6YQS0)
  2 5-aminolevulinate = porphobilinogen + 2 H2O + H(+) [RHEA:24064]

Pathway: protoporphyrin-IX biosynthesis (porphyrin-containing compound metabolism) in Candidatus Azobacteroides pseudotrichonymphae genomovar. CFP2.
